Polypeptide chain elongation in Anaerotignum lactatifermentans DSM 14214

Class: Protein biosynthesis. Proteins placed by automatic annotation (unreviewed entries).

Other members. Genes: efp (SAMN02745138_01468, A0A1M6R4G2)
